Organism: Pullulanibacillus pueri. Proteins placed by automatic annotation (unreviewed entries).

Member: anhydro-N-acetylmuramic acid kinase (EC 2.7.1.170). Genes: anmK (GCM10007096_06630, A0A8J3EKS6)
  1,6-anhydro-N-acetyl-beta-muramate + ATP + H2O = N-acetyl-D-muramate 6-phosphate + ADP + H(+) [RHEA:24952]

Pathway: 1,6-anhydro-N-acetylmuramate degradation (amino-sugar metabolism) in Pullulanibacillus pueri.
